A KEGG organism pathway
Organism: Solidesulfovibrio carbinolicus (Prokaryotes > Bacteria > Thermodesulfobacteriota > Solidesulfovibrio)
Genes are placed on KEGG's reference pathway by orthology. The organism may not use every step.

[Reaction sequence 1]
1) L-Aspartate => Iminoaspartate. L-Aspartate + Oxygen <=> Iminoaspartate + Hydrogen peroxide (R00481, EC 1.4.3.16). Catalysed by L-aspartate oxidase: nadB (C3Y92_08315).
2) Iminoaspartate => Quinolinate. Quinolinate + 2 H2O + Orthophosphate <=> Iminoaspartate + Glycerone phosphate (R04292, EC 2.5.1.72). Catalysed by quinolinate synthase: C3Y92_08320.
3) Quinolinate => Nicotinate D-ribonucleotide. Nicotinate D-ribonucleotide + Diphosphate + CO2 <=> Quinolinate + 5-Phospho-alpha-D-ribose 1-diphosphate (R03348, EC 2.4.2.19). Catalysed by nicotinate-nucleotide pyrophosphorylase (carboxylating): nadC (C3Y92_08325).
4) Nicotinate D-ribonucleotide <=> Deamino-NAD+. ATP + Nicotinate D-ribonucleotide <=> Diphosphate + Deamino-NAD+ (R03005, EC 2.7.7.18). Catalysed by nicotinate-nucleotide adenylyltransferase: nadD (C3Y92_10850).
5) Deamino-NAD+ => NAD+. ATP + Deamino-NAD+ + L-Glutamine + H2O <=> AMP + Diphosphate + NAD+ + L-Glutamate (R00257, EC 6.3.5.1). Catalysed by NAD+ synthase (glutamine-hydrolysing): C3Y92_06615.

[Further reactions]
  Succinate semialdehyde => Succinate. Succinate semialdehyde + NAD+ + H2O <=> Succinate + NADH + H+ (R00713, EC 1.2.1.16). Catalysed by succinate-semialdehyde dehydrogenase / glutarate-semialdehyde dehydrogenase: C3Y92_07950.
  Succinate semialdehyde => Succinate. Succinate semialdehyde + NADP+ + H2O <=> Succinate + NADPH + H+ (R00714, EC 1.2.1.16, 1.2.1.79). Catalysed by succinate-semialdehyde dehydrogenase / glutarate-semialdehyde dehydrogenase: C3Y92_07950.
  Nicotinate D-ribonucleotide => Nicotinate D-ribonucleoside. Nicotinate D-ribonucleotide + H2O <=> Nicotinate D-ribonucleoside + Orthophosphate (R03346, EC 3.1.3.5). Catalysed by 5'/3'-nucleotidase: surE (C3Y92_02765); 5'-nucleotidase / UDP-sugar diphosphatase: C3Y92_01290.
  Nicotinate D-ribonucleoside <=> Nicotinate. Nicotinate D-ribonucleoside + Orthophosphate <=> Nicotinate + alpha-D-Ribose 1-phosphate + H+ (R02295, EC 2.4.2.1). Catalysed by purine-nucleoside phosphorylase: C3Y92_14730.
  Deamino-NAD+ => Nicotinate D-ribonucleotide. Deamino-NAD+ + H2O <=> AMP + Nicotinate D-ribonucleotide (R03004, EC 3.6.1.22, 3.6.1.9). Catalysed by NAD+ diphosphatase: C3Y92_12980; nucleoside triphosphate diphosphatase: C3Y92_17625.
  NAD+ => Nicotinamide D-ribonucleotide. NAD+ + H2O <=> AMP + Nicotinamide D-ribonucleotide (R00103, EC 3.6.1.22, 3.6.1.9). Catalysed by NAD+ diphosphatase: C3Y92_12980; nucleoside triphosphate diphosphatase: C3Y92_17625.
  Nicotinamide D-ribonucleotide <=> NAD+. ATP + Nicotinamide D-ribonucleotide <=> Diphosphate + NAD+ (R00137, EC 2.7.7.18). Catalysed by nicotinate-nucleotide adenylyltransferase: nadD.
  NAD+ => NADP+. ATP + NAD+ <=> ADP + NADP+ (R00104, EC 2.7.1.23). Catalysed by NAD+ kinase: C3Y92_06430.
  NAD+ => Nicotinamide. NAD+ + Histone N6-acetyl-L-lysine + H2O <=> Nicotinamide + Histone-L-lysine + O-Acetyl-ADP-ribose + H+ (R10633, EC 2.3.1.286). Catalysed by NAD-dependent protein deacetylase/lipoamidase: C3Y92_14130.
  NAD+ => Nicotinamide. NAD+ + Protein N6-acetyl-L-lysine + H2O <=> Nicotinamide + Protein lysine + O-Acetyl-ADP-ribose + H+ (R10634, EC 2.3.1.286). Catalysed by NAD-dependent protein deacetylase/lipoamidase: C3Y92_14130.
  Nicotinamide D-ribonucleotide => Nicotinate D-ribonucleotide. Nicotinamide D-ribonucleotide + H2O <=> Nicotinate D-ribonucleotide + Ammonia (R02322, EC 3.5.1.42). Catalysed by nicotinamide-nucleotide amidase: C3Y92_18515.
  Nicotinamide D-ribonucleotide => Nicotinamide-beta-riboside. Nicotinamide D-ribonucleotide + H2O <=> Nicotinamide-beta-riboside + Orthophosphate (R02323, EC 3.1.3.5). Catalysed by 5'/3'-nucleotidase: surE; 5'-nucleotidase / UDP-sugar diphosphatase: C3Y92_01290.
  Nicotinamide-beta-riboside <=> Nicotinamide. Nicotinamide-beta-riboside + Orthophosphate <=> Nicotinamide + alpha-D-Ribose 1-phosphate (R02294, EC 2.4.2.1). Catalysed by purine-nucleoside phosphorylase: C3Y92_14730.

[Compounds on the reference map, across all species]
NAD+; NADP+; Pyruvate; Succinate; L-Aspartate; Glycerone phosphate; Fumarate; Nicotinamide; Propanoate; Succinate semialdehyde; Nicotinate; 4-Aminobutanoate; Nicotinamide D-ribonucleotide; Nicotine; Deamino-NAD+; 2,3-Dimethylmaleate; 6-Hydroxynicotinate; (S)-6-Hydroxynicotine; 2,5-Dihydroxypyridine; Nicotinate D-ribonucleotide; 6-Hydroxypseudooxynicotine; Maleic acid; Maleamate; Methylitaconate; 1-Methylnicotinamide; 2-Methyleneglutarate; (R)-6-Hydroxynicotine; 2,6-Dihydroxypyridine; Nicotinamide-beta-riboside; 2,3,6-Trihydroxypyridine; (2R,3S)-2,3-Dimethylmalate; Quinolinate; 6-Oxo-1,4,5,6-tetrahydronicotinate; Nicotinurate; Iminoaspartate; Nicotinate D-ribonucleoside; N1-Methyl-2-pyridone-5-carboxamide; N1-Methyl-4-pyridone-5-carboxamide; 1-Methylpyrrolinium; 2,6-Dihydroxynicotinate; 2,6-Dihydroxypseudooxynicotine; 4-Methylaminobutyrate; 2,6-Dihydroxy-N-methylmyosmine; Blue pigment; 2-Formylglutarate; (R)-Nicotine; (S)-2-(Hydroxymethyl)glutarate; N-Formylmaleamic acid; 4-Oxo-1-(3-pyridyl)-1-butanone; 3-Succinoylpyridine; 6-Hydroxy-3-succinoylpyridine; Pseudooxynicotine; 3,3'-Bipyridine-2,2',5,5',6,6'-hexol; 5-(N-Methyl-4,5-dihydro-1H-pyrrol-2-yl)pyridin-2-ol; N-Methylmyosmine

This pathway is Nicotinate and nicotinamide metabolism - Solidesulfovibrio carbinolicus.
KEGG pathway dcb00760
Class: Metabolism > Metabolism of cofactors and vitamins

[Modules complete in this genome]
  NAD biosynthesis, aspartate => quinolinate => NAD (M00115)

[Related pathways]
  Citrate cycle (TCA cycle); Alanine, aspartate and glutamate metabolism; Tryptophan metabolism; Pyruvate metabolism; C5-Branched dibasic acid metabolism
